One subsystem of 16bestgem Dictyota dichotoma MALE, a genome-scale metabolic model of Dictyota dichotoma: 10 reactions and 66 genes.

reaction | equation | compartment | EC | gene rule | PMID
2-Phospho-D-glycerate hydro-lyase | 2-phospho-D-glycerate ⇌ phosphoenolpyruvate + H2O | cytosol | - | (D_dichotoma_M_contig3076_10634_1) or (D_dichotoma_M_contig65_17428_1) or (D_dichotoma_M_contig259_8925_1) or (D_dichotoma_M_contig2030_6477_1) | -
ATP:pyruvate O2-phosphotransferase | H+ + phosphoenolpyruvate + ADP → pyruvate + ATP | cytosol | - | (D_dichotoma_M_contig259_8924_1) or (D_dichotoma_M_contig1367_2730_1) or (D_dichotoma_M_contig100_86_1) or (D_dichotoma_M_contig412_13454_1) or (D_dichotoma_M_contig2034_6498_1) | -
2-Phospho-D-glycerate 2,3-phosphomutase | 2-phospho-D-glycerate ⇌ 3-phospho-D-glycerate | cytosol | - | (D_dichotoma_M_contig277_9538_1) or (D_dichotoma_M_contig2072_6666_1) or (D_dichotoma_M_contig3_10387_1) or (D_dichotoma_M_contig102_259_1) or (D_dichotoma_M_contig408_13356_1) or (D_dichotoma_M_contig21_6850_1) or (D_dichotoma_M_contig708_17983_1) or (D_dichotoma_M_contig3658_12277_1) or (D_dichotoma_M_contig93_20045_1 and D_dichotoma_M_contig277_9538_1) | -
ATP:3-phospho-D-glycerate 1-phosphotransferase | 3-phospho-D-glycerate + ATP ⇌ 3-phospho-D-glyceroyl phosphate + ADP | cytosol | - | (D_dichotoma_M_contig159_4091_1) or (D_dichotoma_M_contig207_6650_1) or (D_dichotoma_M_contig544_16073_1) or (D_dichotoma_M_contig43_13864_1) or (D_dichotoma_M_contig1248_1940_1) or (D_dichotoma_M_contig2125_6986_1) or (D_dichotoma_M_contig2022_6435_1) or (D_dichotoma_M_contig1248_1938_1) or (D_dichotoma_M_contig1248_1940_1 and D_dichotoma_M_contig1248_1938_1 and D_dichotoma_M_contig1248_1939_1 and D_dichotoma_M_contig1248_1937_1) or (D_dichotoma_M_contig2022_6435_1 and D_dichotoma_M_contig43_13864_1) or (D_dichotoma_M_contig159_4091_1 and D_dichotoma_M_contig1708_4824_1) or (D_dichotoma_M_contig1248_1940_1 and D_dichotoma_M_contig1248_1938_1) | -
D-Glyceraldehyde-3-phosphate:NAD+ oxidoreductase(phosphorylating) | D-glyceraldehyde 3-phosphate + phosphate + NAD+ ⇌ H+ + 3-phospho-D-glyceroyl phosphate + NADH | cytosol | - | (D_dichotoma_M_contig2809_9709_1) or (D_dichotoma_M_contig569_16451_1) or (D_dichotoma_M_contig430_13886_1) or (D_dichotoma_M_contig154_3817_1) or (D_dichotoma_M_contig1959_6044_1) or (D_dichotoma_M_contig1245_1927_1) or (D_dichotoma_M_contig430_13886_1 and D_dichotoma_M_contig1245_1927_1) or (D_dichotoma_M_contig1925_5891_1) | -
2-Phospho-D-glycerate 2,3-phosphomutase | 2-phospho-D-glycerate ⇌ 3-phospho-D-glycerate | cytosol | - | (D_dichotoma_M_contig102_259_1) or (D_dichotoma_M_contig552_16190_1) or (D_dichotoma_M_contig3_10387_1) or (D_dichotoma_M_contig408_13356_1) or (D_dichotoma_M_contig1461_3362_1) or (D_dichotoma_M_contig708_17983_1) or (D_dichotoma_M_contig2072_6666_1) or (D_dichotoma_M_contig277_9538_1) or (D_dichotoma_M_contig93_20045_1 and D_dichotoma_M_contig277_9538_1) | -
6-phosphofructokinase | ATP + β-D-fructofuranose 6-phosphate → H+ + ADP + β-D-fructofuranose 1,6-bisphosphate | cytosol | - | (D_dichotoma_M_contig1271_2103_1) or (D_dichotoma_M_contig2164_7173_1) or (D_dichotoma_M_contig90_19758_1) or (D_dichotoma_M_contig1271_2103_1 and D_dichotoma_M_contig90_19758_1) or (D_dichotoma_M_contig97_20383_1) | -
1,6-Diphosphofructose aldolase | β-D-fructofuranose 1,6-bisphosphate ⇌ D-glyceraldehyde 3-phosphate + glycerone phosphate | cytosol | - | (D_dichotoma_M_contig313_10818_1) or (D_dichotoma_M_contig794_18764_1) or (D_dichotoma_M_contig898_19731_1) or (D_dichotoma_M_contig3791_12600_1) or (D_dichotoma_M_contig1143_1202_1) or (D_dichotoma_M_contig14_2954_1) or (D_dichotoma_M_contig688_17747_1) or (D_dichotoma_M_contig834_19155_1 and D_dichotoma_M_contig834_19154_1) or (D_dichotoma_M_contig1105_922_1) or (D_dichotoma_M_contig834_19155_1 and D_dichotoma_M_contig834_19154_1 and D_dichotoma_M_contig1105_922_1) or (D_dichotoma_M_contig54_16003_1) or (D_dichotoma_M_contig14_2954_1 and D_dichotoma_M_contig1139_1165_1) or (D_dichotoma_M_contig19_5760_1 and D_dichotoma_M_contig19_5761_1) | -
D-Glyceraldehyde-3-phosphate ketol-isomerase | D-glyceraldehyde 3-phosphate ⇌ glycerone phosphate | cytosol | - | (D_dichotoma_M_contig430_13886_1) or (D_dichotoma_M_contig1925_5891_1) or (D_dichotoma_M_contig417_13582_1 and D_dichotoma_M_contig1203_1650_1) or (D_dichotoma_M_contig1203_1650_1) or (D_dichotoma_M_contig417_13582_1) or (D_dichotoma_M_contig159_4091_1) | -
D-fructose 1,6-diphosphatase | β-D-fructofuranose 1,6-bisphosphate + H2O → β-D-fructofuranose 6-phosphate + phosphate | cytosol | - | (D_dichotoma_M_contig349_11840_1) or (D_dichotoma_M_contig1455_3334_1) or (D_dichotoma_M_contig4_13137_1) or (D_dichotoma_M_contig573_16530_1) or (D_dichotoma_M_contig2993_10331_1) or (D_dichotoma_M_contig407_13332_1) or (D_dichotoma_M_contig1455_3334_1 and D_dichotoma_M_contig2993_10331_1) or (D_dichotoma_M_contig117_1392_1) or (D_dichotoma_M_contig1680_4662_1) | -

Genes: D_dichotoma_M_contig3076_10634_1, D_dichotoma_M_contig65_17428_1, D_dichotoma_M_contig259_8925_1, D_dichotoma_M_contig2030_6477_1, D_dichotoma_M_contig277_9538_1, D_dichotoma_M_contig2072_6666_1, D_dichotoma_M_contig3_10387_1, D_dichotoma_M_contig102_259_1, D_dichotoma_M_contig408_13356_1, D_dichotoma_M_contig21_6850_1, D_dichotoma_M_contig708_17983_1, D_dichotoma_M_contig3658_12277_1, D_dichotoma_M_contig93_20045_1, D_dichotoma_M_contig1271_2103_1, D_dichotoma_M_contig2164_7173_1, D_dichotoma_M_contig90_19758_1, D_dichotoma_M_contig97_20383_1, D_dichotoma_M_contig313_10818_1, D_dichotoma_M_contig794_18764_1, D_dichotoma_M_contig898_19731_1, D_dichotoma_M_contig3791_12600_1, D_dichotoma_M_contig1143_1202_1, D_dichotoma_M_contig14_2954_1, D_dichotoma_M_contig688_17747_1, D_dichotoma_M_contig834_19155_1, D_dichotoma_M_contig834_19154_1, D_dichotoma_M_contig1105_922_1, D_dichotoma_M_contig54_16003_1, D_dichotoma_M_contig1139_1165_1, D_dichotoma_M_contig19_5760_1, D_dichotoma_M_contig19_5761_1, D_dichotoma_M_contig349_11840_1, D_dichotoma_M_contig1455_3334_1, D_dichotoma_M_contig4_13137_1, D_dichotoma_M_contig573_16530_1, D_dichotoma_M_contig2993_10331_1, D_dichotoma_M_contig407_13332_1, D_dichotoma_M_contig117_1392_1, D_dichotoma_M_contig1680_4662_1, D_dichotoma_M_contig2809_9709_1, D_dichotoma_M_contig569_16451_1, D_dichotoma_M_contig430_13886_1, D_dichotoma_M_contig154_3817_1, D_dichotoma_M_contig1959_6044_1, D_dichotoma_M_contig1245_1927_1, D_dichotoma_M_contig1925_5891_1, D_dichotoma_M_contig259_8924_1, D_dichotoma_M_contig1367_2730_1, D_dichotoma_M_contig100_86_1, D_dichotoma_M_contig412_13454_1, D_dichotoma_M_contig2034_6498_1, D_dichotoma_M_contig159_4091_1, D_dichotoma_M_contig207_6650_1, D_dichotoma_M_contig544_16073_1, D_dichotoma_M_contig43_13864_1, D_dichotoma_M_contig1248_1940_1, D_dichotoma_M_contig2125_6986_1, D_dichotoma_M_contig2022_6435_1, D_dichotoma_M_contig1248_1938_1, D_dichotoma_M_contig1248_1939_1, D_dichotoma_M_contig1248_1937_1, D_dichotoma_M_contig1708_4824_1, D_dichotoma_M_contig552_16190_1, D_dichotoma_M_contig1461_3362_1, D_dichotoma_M_contig417_13582_1, D_dichotoma_M_contig1203_1650_1

Subsystem: glycolysis II (from fructose 6-phosphate)